assimilatory sulfate reduction II

Organism: Zea mays Il14H
Source: MaizeGDB_E2P2_Il14H E2P2 pathway table (computationally predicted pathway/genome database)

Identifier: SULFMETII-PWY
Synonyms: sulfur metabolism; sulfur assimilation
Pathway class: Assimilatory Sulfate Reduction
Linked pathways: adenosine 5'-phosphosulfate -> sulfate activation for sulfonation; hydrogen sulfide -> L-cysteine biosynthesis I
Evidence in the reference record: computational

Summary (from the reference record of this pathway):
Plants serve as nutritional sulfur sources for animals. In higher plants, sulfur metabolism starts with sulfate which is acquired from soil by plant roots. The uptake of sulfate into roots and subsequent transport to leaves are mediated by sulfate transporter(s). Sulfate must be reduced before it can be incorporated into organic compounds. The reduction of sulfate to sulfide involves several intermediates. First, sulfur is activated to APS (adenosine 5'-phosphosulfate). Next, the activated form, APS, enters either the reductive sulfate assimilation pathway involving APS reductase and sulfite reductase, or the sulfation pathway involving APS kinase. The sulfation pathway is a minor pathway for sulfate assimilation. Its product PAPS is used as a sulfuryl donor in sulfotransferase reactions where a sulfate group is added to an oxygen moiety to form a sulfate ester bond. One example is the biosynthesis of glucosinolates. In the reductive assimilation pathway, sulfide is incorporated into cysteine, and later into methionine (L-methionine biosynthesis II (plants)), which are the two major sulfur-containing organic compounds in plants. Interesting points of the pathway enzymes: OAS thiol-lyase (OAS-TL) and serine acetyltransferase (SAT) can form an enzyme complex and the formation of the complex is thought to play an important role in enzyme regulation. In the complex form, SAT activity is high, whereas OAS-TL activity is low. When the complex dissociates, SAT becomes inactive and OAS-TL is more active. The formation of the complex is regulated by the concentration of OAS (O-acetylserine) and sulfide, where OAS triggers the dissociation of the complex and sulfide counteracts the effect of OAS. When sulfur supply is available, the enzyme complex forms and more OAS accumulate by active SAT. OAS is subsequently converted to cysteine by free, unbound OAS-TL which is in excess supply in the cell. When the plant is under deficient sulfur supply, OAS accumulates as a result. OAS triggers the dissociation of the complex and SAT becomes inactive to ensure no additional OAS is generated. Regulation of the pathway: In addition to the above mentioned enzyme regulation mechanism, sulfate assimilation is developmentally regulated. The highest activities of sulfate assimilation enzymes are found in growing tissues including young leaves and root tips where there is a high demand for cysteine and metionine for protein biosynthesis. The pathway is also regulated by supply of the reductants, glutathione for APS reductase and ferredoxin for sulfite reductase. In photosynthetic leaves, photosynthesis is the ultimate source of electrons. In leaves, the activity of sulfite reductase was shown directly linked to circadian phasing. Gene expression of sulfate assimilation enzymes is also found induced by sulfur deficiency conditions, exposure of plants to heavy metals, and oxidative stress. See more in reviews[PMID 16307301].

Steps:
1. H+ + sulfate + ATP => adenosine 5'-phosphosulfate + diphosphate (EC 2.7.7.4; SULFATE-ADENYLYLTRANS-RXN)
   enzyme: sulfate adenylyltransferase, encoded by Zm00028ab057510, Zm00028ab089240, Zm00028ab221270, Zm00028ab413390
2. adenosine 5'-phosphosulfate + 2 glutathione => 2 H+ + sulfite + AMP + glutathione disulfide (EC 1.8.4.9; 1.8.4.9-RXN)
   enzyme: adenylyl-sulfate reductase (glutathione), encoded by Zm00028ab108020, Zm00028ab140710, Zm00028ab331110
3. sulfite + 6 reduced ferredoxin [iron-sulfur] cluster + 8 H+ => hydrogen sulfide + 6 oxidized ferredoxin [iron-sulfur] cluster + 3 H2O (EC 1.8.7.1; SULFITE-REDUCTASE-FERREDOXIN-RXN)
   enzyme: assimilatory sulfite reductase (ferredoxin), encoded by Zm00028ab299970

Genes (8): Zm00028ab057510, Zm00028ab089240, Zm00028ab221270, Zm00028ab413390, Zm00028ab108020, Zm00028ab140710, Zm00028ab331110, Zm00028ab299970
